L-proline biosynthesis in Cellulomonas marina

Class: Amino-acid biosynthesis. Proteins placed by automatic annotation (unreviewed entries).

Sub-pathway: L-glutamate 5-semialdehyde from L-glutamate
Step 1 of 2: glutamate 5-kinase (EC 2.7.2.11). Genes: proB (SAMN05421867_10889, A0A1I0YPM5)
  L-glutamate + ATP = L-glutamyl 5-phosphate + ADP [RHEA:14877]
Step 2 of 2: glutamate-5-semialdehyde dehydrogenase (EC 1.2.1.41). Genes: proA (SAMN05421867_10890, A0A1I0YSD9)
  L-glutamate 5-semialdehyde + phosphate + NADP(+) = L-glutamyl 5-phosphate + NADPH + H(+) [RHEA:19541]

Sub-pathway: L-proline from L-glutamate 5-semialdehyde
Step 1 of 1: pyrroline-5-carboxylate reductase (EC 1.5.1.2). Genes: proC (SAMN05421867_10559, A0A1I0XHA4)
  L-proline + NAD(+) = (S)-1-pyrroline-5-carboxylate + NADH + 2 H(+) [RHEA:14105]
  L-proline + NADP(+) = (S)-1-pyrroline-5-carboxylate + NADPH + 2 H(+) [RHEA:14109]
